Biosynthesis of various antibiotics - Kutzneria sp. CA-103260
KEGG pathway kut00998
Organism: Kutzneria sp. CA-103260 (Prokaryotes > Bacteria > Actinomycetota > Kutzneria)
Projected from a reference pathway through KEGG orthologs, so not all of it need apply to this organism.
Class: Metabolism > Biosynthesis of other secondary metabolites

[Reactions]
* Anthraniloyl-CoA => 2-Methylquinolin-4-ol. Anthraniloyl-CoA + 2 Malonyl-CoA <=> 2-Methylquinolin-4-ol + 3 CO2 + 3 CoA (R12049, EC 2.3.1.-). Catalysed by acyl carrier protein: JJ691_02020, acpP_1 (JJ691_07450), JJ691_08020, acpP_2 (JJ691_18880), JJ691_34920, acpP_3 (JJ691_50980), acpP_4 (JJ691_52530), acpP_5 (JJ691_56110), JJ691_81470.
* Phosphoenolpyruvate <=> 3-Phosphonopyruvate (R00661, EC 5.4.2.9). Catalysed by phosphoenolpyruvate phosphomutase: JJ691_31290.
* 3-Phosphonopyruvate => Phosphonoacetaldehyde. 3-Phosphonopyruvate <=> Phosphonoacetaldehyde + CO2 (R04053, EC 4.1.1.82). Catalysed by phosphonopyruvate decarboxylase: JJ691_31280.
* L-Aspartate => (2S)-2-Nitrobutanedioate. L-Aspartate + 3 NADPH + 3 H+ + 3 Oxygen <=> (2S)-2-Nitrobutanedioate + 3 NADP+ + 4 H2O (R12907, EC 1.14.13.248). Catalysed by L-aspartate N-monooxygenase (nitrosuccinate-forming): JJ691_50910.
* (2S)-2-Nitrobutanedioate => Nitrite. (2S)-2-Nitrobutanedioate <=> Fumarate + Nitrite (R12947, EC 4.3.99.5). Catalysed by nitrosuccinate lyase: pcaB (JJ691_50900).
* 1-Deoxypentalenate => Pentalenate. 1-Deoxypentalenate + Reduced ferredoxin + Oxygen <=> Pentalenate + Oxidized ferredoxin + H2O (R10158, EC 1.14.15.11). Catalysed by pentalenic acid synthase: JJ691_53750.
* O-Phospho-L-serine => N-[(2S)-2-Amino-2-carboxyethyl]-L-glutamate. O-Phospho-L-serine + L-Glutamate <=> N-[(2S)-2-Amino-2-carboxyethyl]-L-glutamate + Orthophosphate (R11705, EC 2.5.1.140). Catalysed by N-(2-amino-2-carboxyethyl)-L-glutamate synthase: JJ691_02080, JJ691_34950, JJ691_65080.
